Organism: Neolamprologus brichardi. Proteins placed by automatic annotation (unreviewed entries).

Sub-pathway: 7,8-dihydroneopterin triphosphate from GTP
Step 1 of 1: GTP cyclohydrolase I (EC 3.5.4.16). Genes: ENSNBRG00000010039.1 (A0A3Q4H8U4), ENSNBRG00000011160.1 (A0A3Q4HCH9)
  GTP + H2O = 7,8-dihydroneopterin 3'-triphosphate + formate + H(+) [RHEA:17473]

Pathway: 7,8-dihydroneopterin triphosphate biosynthesis (cofactor biosynthesis) in Neolamprologus brichardi.
